Organism: Pan troglodytes

Ligands in cell-cell communication lists:
- GAL: listed by ConnectomeDB2025; inferred from the human pair; PMID 11600206, 24517231, 9480833, 9685625, 9722565, 9832121
- GALP: listed by ConnectomeDB2025; inferred from the human pair; PMID 15944009
- SPX: listed by ConnectomeDB2025; inferred from the human pair; PMID 24517231, 30305242

Receptor: GALR2